# Protein modification > phosphorylation > protein aspartate phosphatase superfamily > FCP phosphatase families > subcluster G phosphatase

Organism: Glycine max
Source: MapMan bin assignment (PLAZA 5.0)

Genes assigned to this bin (2):
- LOC100803155 (mitochondrial import inner membrane translocase subunit TIM50)
- LOC100775411 (mitochondrial import inner membrane translocase subunit TIM50-like)

Identifier: 18.4.26.1.4
Parent bin: Protein modification > phosphorylation > protein aspartate phosphatase superfamily > FCP phosphatase families
